# Pyrimidine metabolism - Bacillus nitratireducens
KEGG pathway bnt00240
Organism: Bacillus nitratireducens (Prokaryotes > Bacteria > Bacilli > Bacillus)
Genes are placed on KEGG's reference pathway by orthology. The organism may not use every step.
Class: Metabolism > Nucleotide metabolism

Pyrimidine ribonucleotide biosynthesis, UMP => UDP/UTP,CDP/CTP (module M00052, complete in this genome)
(1) UMP <=> UDP. ATP + UMP <=> ADP + UDP (R00158, EC 2.7.4.22). Catalysed by uridylate kinase: pyrH (GSN03_08760), pyrH (GSN03_18055).
(2) UDP <=> UTP. ATP + UDP <=> ADP + UTP (R00156, EC 2.7.4.6). Catalysed by nucleoside-diphosphate kinase: GSN03_07675.
(3) UTP => CTP. ATP + UTP + Ammonia <=> ADP + Orthophosphate + CTP (R00571, EC 6.3.4.2). Catalysed by CTP synthase: pyrG (GSN03_25590). Alternatively: ATP + UTP + L-Glutamine + H2O <=> ADP + Orthophosphate + CTP + L-Glutamate (R00573, EC 6.3.4.2). Catalysed by CTP synthase: pyrG.
(4) CTP <=> CDP. ATP + CDP <=> ADP + CTP (R00570, EC 2.7.4.6). Catalysed by nucleoside-diphosphate kinase: GSN03_07675.

De novo pyrimidine biosynthesis, glutamine (+ PRPP) => UMP (module M00051, partly present)
(1) L-Glutamine => Carbamoyl phosphate. 2 ATP + L-Glutamine + HCO3- + H2O <=> 2 ADP + Orthophosphate + L-Glutamate + Carbamoyl phosphate (R00575, EC 6.3.5.5). Catalysed by carbamoyl-phosphate synthase large subunit: carB (GSN03_18365); carbamoyl-phosphate synthase small subunit: carA (GSN03_18370).
(2) Carbamoyl phosphate => N-Carbamoyl-L-aspartate. Carbamoyl phosphate + L-Aspartate <=> Orthophosphate + N-Carbamoyl-L-aspartate (R01397, EC 2.1.3.2). Catalysed by aspartate carbamoyltransferase catalytic subunit: pyrB (GSN03_18380).
(3) N-Carbamoyl-L-aspartate <=> (S)-Dihydroorotate. (S)-Dihydroorotate + H2O <=> N-Carbamoyl-L-aspartate (R01993, EC 3.5.2.3). Catalysed by dihydroorotase: pyrC (GSN03_18375), GSN03_23135.
(4) (S)-Dihydroorotate <=> Orotate. (S)-Dihydroorotate + NAD+ <=> Orotate + H+ + NADH (R01869, EC 1.3.1.14). Catalysed by dihydroorotate dehydrogenase electron transfer subunit: pyrK (GSN03_18360); dihydroorotate dehydrogenase (NAD+) catalytic subunit: pyrD (GSN03_18355).
(5) Orotate + 5-Phospho-alpha-D-ribose 1-diphosphate <=> Orotidine 5'-phosphate. Orotidine 5'-phosphate + Diphosphate <=> Orotate + 5-Phospho-alpha-D-ribose 1-diphosphate (R01870, EC 2.4.2.10). Catalysed by orotate phosphoribosyltransferase: pyrE (GSN03_18345).
(6) Orotidine 5'-phosphate => UMP. Orotidine 5'-phosphate <=> UMP + CO2 (R00965, EC 4.1.1.23). Catalysed by orotidine-5'-phosphate decarboxylase: pyrF (GSN03_18350).

Pyrimidine deoxyribonucleotide biosynthesis, UDP => dTTP (module M00938, partly present)
(1) UDP => dUDP. dUDP + Thioredoxin disulfide + H2O <=> Thioredoxin + UDP (R02018, EC 1.17.4.1). Catalysed by ribonucleoside-diphosphate reductase beta chain: nrdF (GSN03_06850).
(2) dUDP <=> dUTP. ATP + dUDP <=> ADP + dUTP (R02331, EC 2.7.4.6). Catalysed by nucleoside-diphosphate kinase: GSN03_07675.
(3) dUTP => dUMP. dUTP + H2O <=> dUMP + Diphosphate (R02100, EC 3.6.1.23). Catalysed by dUTP diphosphatase: GSN03_26570.
(4) dUMP => dTMP. dUMP + 5,10-Methylenetetrahydrofolate <=> Dihydrofolate + dTMP (R02101, EC 2.1.1.45). Catalysed by thymidylate synthase: thyA (GSN03_10745).
(5) dTMP => dTDP. ATP + dTMP <=> ADP + dTDP (R02094, EC 2.7.4.9). Catalysed by dTMP kinase: GSN03_00185.
(6) dTDP <=> dTTP. ATP + dTDP <=> ADP + dTTP (R02093, EC 2.7.4.6). Catalysed by nucleoside-diphosphate kinase: GSN03_07675.

Deoxyribonucleotide biosynthesis, ADP/GDP/CDP/UDP => dATP/dGTP/dCTP/dUTP (module M00053, partly present)
(1) ADP => dADP. dADP + Thioredoxin disulfide + H2O <=> Thioredoxin + ADP (R02017, EC 1.17.4.1). Catalysed by ribonucleoside-diphosphate reductase beta chain: nrdF.
(2) dADP => dATP. ATP + dADP <=> ADP + dATP (R01137, EC 2.7.4.6). Catalysed by nucleoside-diphosphate kinase: GSN03_07675.
(3) New starting compound: GDP => dGDP. dGDP + Thioredoxin disulfide + H2O <=> GDP + Thioredoxin (R02019, EC 1.17.4.1). Catalysed by ribonucleoside-diphosphate reductase beta chain: nrdF.
(4) dGDP => dGTP. ATP + dGDP <=> ADP + dGTP (R01857, EC 2.7.4.6). Catalysed by nucleoside-diphosphate kinase: GSN03_07675.
(5) New starting compound: CDP => dCDP. dCDP + Thioredoxin disulfide + H2O <=> Thioredoxin + CDP (R02024, EC 1.17.4.1). Catalysed by ribonucleoside-diphosphate reductase beta chain: nrdF.
(6) dCDP <=> dCTP. ATP + dCDP <=> ADP + dCTP (R02326, EC 2.7.4.6). Catalysed by nucleoside-diphosphate kinase: GSN03_07675.
(7) New starting compound: UDP => dUDP. Reaction R02018 (nrdF), as in step 1 of module M00938.
(8) dUDP <=> dUTP. Reaction R02331 (GSN03_07675), as in step 2 of module M00938.

Further reactions
- Uracil => UMP. UMP + Diphosphate <=> Uracil + 5-Phospho-alpha-D-ribose 1-diphosphate (R00966, EC 2.4.2.9). Catalysed by uracil phosphoribosyltransferase: GSN03_25475; pyrimidine operon attenuation protein / uracil phosphoribosyltransferase: pyrR (GSN03_18390).
- UMP => Uridine. UMP + H2O <=> Uridine + Orthophosphate (R00963, EC 3.1.3.5). Catalysed by 5'-nucleotidase: GSN03_19455.
- Uridine => UMP. ATP + Uridine <=> ADP + UMP (R00964, EC 2.7.1.48). Catalysed by uridine kinase: GSN03_05300, GSN03_14515, GSN03_20840.
- Uridine => UMP. UTP + Uridine <=> UDP + UMP (R00967). Catalysed by uridine kinase: GSN03_05300, GSN03_14515, GSN03_20840.
- Uridine => UMP. GTP + Uridine <=> GDP + UMP (R00968, EC 2.7.1.48). Catalysed by uridine kinase: GSN03_05300, GSN03_14515, GSN03_20840.
- Uridine => UMP. ITP + Uridine <=> IDP + UMP (R00970). Catalysed by uridine kinase: GSN03_05300, GSN03_14515, GSN03_20840.
- Uridine <=> Uracil. Uridine + Orthophosphate <=> Uracil + alpha-D-Ribose 1-phosphate (R01876, EC 2.4.2.2). Catalysed by pyrimidine-nucleoside phosphorylase: GSN03_09245, GSN03_19380.
- Uridine => UMP. dGTP + Uridine <=> dGDP + UMP (R01880). Catalysed by uridine kinase: GSN03_05300, GSN03_14515, GSN03_20840.
- Uridine => UMP. dTTP + Uridine <=> dTDP + UMP (R02097). Catalysed by uridine kinase: GSN03_05300, GSN03_14515, GSN03_20840.
- Uridine => UMP. dCTP + Uridine <=> dCDP + UMP (R02327). Catalysed by uridine kinase: GSN03_05300, GSN03_14515, GSN03_20840.
- Uridine => UMP. dUTP + Uridine <=> dUDP + UMP (R02332). Catalysed by uridine kinase: GSN03_05300, GSN03_14515, GSN03_20840.
- dUMP => dUDP. ATP + dUMP <=> ADP + dUDP (R02098, EC 2.7.4.9). Catalysed by dTMP kinase: GSN03_00185.
- dUMP => Deoxyuridine. dUMP + H2O <=> Deoxyuridine + Orthophosphate (R02102, EC 3.1.3.5). Catalysed by 5'-nucleotidase: GSN03_19455.
- Deoxyuridine => dUMP. ATP + Deoxyuridine <=> ADP + dUMP (R02099, EC 2.7.1.21). Catalysed by thymidine kinase: GSN03_25550.
- Deoxyuridine <=> Uracil. Deoxyuridine + Orthophosphate <=> Uracil + 2-Deoxy-D-ribose 1-phosphate (R02484, EC 2.4.2.2). Catalysed by pyrimidine-nucleoside phosphorylase: GSN03_09245, GSN03_19380.
- dTMP => Thymidine. dTMP + H2O <=> Thymidine + Orthophosphate (R01569, EC 3.1.3.5). Catalysed by 5'-nucleotidase: GSN03_19455.
- Thymidine => dTMP. ATP + Thymidine <=> ADP + dTMP (R01567, EC 2.7.1.21). Catalysed by thymidine kinase: GSN03_25550.
- Thymidine <=> Thymine + 2-Deoxy-D-ribose 1-phosphate. Thymidine + Orthophosphate <=> Thymine + 2-Deoxy-D-ribose 1-phosphate (R01570, EC 2.4.2.2). Catalysed by pyrimidine-nucleoside phosphorylase: GSN03_09245, GSN03_19380.
- dTTP => dTMP. dTTP + H2O <=> dTMP + Diphosphate (R11323, EC 3.6.1.-). Catalysed by nucleoside triphosphate pyrophosphatase: GSN03_21200.
- UTP => UMP. UTP + H2O <=> UMP + Diphosphate (R00662, EC 3.6.1.-). Catalysed by nucleoside triphosphate pyrophosphatase: GSN03_21200.
- UTP => dUTP. UTP + Formate <=> dUTP + CO2 + H2O (R11635, EC 1.1.98.6). Catalysed by ribonucleoside-triphosphate reductase (formate): GSN03_16970.
- CTP => CMP. CTP + H2O <=> CMP + Diphosphate (R00515, EC 3.6.1.-). Catalysed by nucleoside triphosphate pyrophosphatase: GSN03_21200.
- Cytosine <=> Cytidine. Cytidine + Orthophosphate <=> Cytosine + alpha-D-Ribose 1-phosphate (R02296, EC 2.4.2.2). Catalysed by pyrimidine-nucleoside phosphorylase: GSN03_09245, GSN03_19380.
- Cytidine => CMP. ATP + Cytidine <=> ADP + CMP (R00513, EC 2.7.1.48). Catalysed by uridine kinase: GSN03_05300, GSN03_14515, GSN03_20840.
- CMP => Cytidine. CMP + H2O <=> Cytidine + Orthophosphate (R00511, EC 3.1.3.5). Catalysed by 5'-nucleotidase: GSN03_19455.
- Cytidine => CMP. UTP + Cytidine <=> UDP + CMP (R00516). Catalysed by uridine kinase: GSN03_05300, GSN03_14515, GSN03_20840.
- CMP <=> CDP. ATP + CMP <=> ADP + CDP (R00512, EC 2.7.4.25). Catalysed by CMP/dCMP kinase: GSN03_07585.
- dCMP => dUMP. dCMP + H2O <=> dUMP + Ammonia (R01663, EC 3.5.4.12). Catalysed by dCMP deaminase: GSN03_20600.
- dCMP => Deoxycytidine. dCMP + H2O <=> Deoxycytidine + Orthophosphate (R01664, EC 3.1.3.5). Catalysed by 5'-nucleotidase: GSN03_19455.
- Deoxycytidine => dCMP. ATP + Deoxycytidine <=> ADP + dCMP (R01666, EC 2.7.1.74). Catalysed by deoxyadenosine/deoxycytidine kinase: GSN03_00100.
- dCMP <=> dCDP. ATP + dCMP <=> ADP + dCDP (R01665, EC 2.7.4.25). Catalysed by CMP/dCMP kinase: GSN03_07585.
- 2'-Deoxy-5-hydroxymethylcytidine-5'-diphosphate => 2'-Deoxy-5-hydroxymethylcytidine-5'-triphosphate. 2'-Deoxy-5-hydroxymethylcytidine-5'-diphosphate + ATP <=> 2'-Deoxy-5-hydroxymethylcytidine-5'-triphosphate + ADP (R00139, EC 2.7.4.6). Catalysed by nucleoside-diphosphate kinase: GSN03_07675.
- Deoxycytidine => Deoxyuridine. Deoxycytidine + H2O <=> Deoxyuridine + Ammonia (R02485, EC 3.5.4.5). Catalysed by cytidine deaminase: GSN03_09250, GSN03_20475.
- Cytidine => CMP. GTP + Cytidine <=> GDP + CMP (R00517, EC 2.7.1.48). Catalysed by uridine kinase: GSN03_05300, GSN03_14515, GSN03_20840.
- Cytidine => CMP. dATP + Cytidine <=> dADP + CMP (R01548). Catalysed by uridine kinase: GSN03_05300, GSN03_14515, GSN03_20840.
- Cytidine => Uridine. Cytidine + H2O <=> Uridine + Ammonia (R01878, EC 3.5.4.5). Catalysed by cytidine deaminase: GSN03_09250, GSN03_20475.
- Cytidine => CMP. dGTP + Cytidine <=> dGDP + CMP (R02091). Catalysed by uridine kinase: GSN03_05300, GSN03_14515, GSN03_20840.
- Cytidine => CMP. dCTP + Cytidine <=> dCDP + CMP (R02371). Catalysed by uridine kinase: GSN03_05300, GSN03_14515, GSN03_20840.
- Cytidine => CMP. dUTP + Cytidine <=> dUDP + CMP (R02372). Catalysed by uridine kinase: GSN03_05300, GSN03_14515, GSN03_20840.
- CTP => dCTP. CTP + Formate <=> dCTP + CO2 + H2O (R11636, EC 1.1.98.6). Catalysed by ribonucleoside-triphosphate reductase (formate): GSN03_16970.
- 2',3'-Cyclic UMP => 3'-UMP. 2',3'-Cyclic UMP + H2O <=> 3'-UMP (R03538, EC 3.1.4.16). Catalysed by 2',3'-cyclic-nucleotide 2'-phosphodiesterase / 3'-nucleotidase: GSN03_09130, GSN03_12630, cpdB (GSN03_19575); 2',3'-cyclic-nucleotide 2'-phosphodiesterase: GSN03_17825.
- 3'-UMP => Uridine. 3'-UMP + H2O <=> Uridine + Orthophosphate (R01877, EC 3.1.3.6). Catalysed by 2',3'-cyclic-nucleotide 2'-phosphodiesterase / 3'-nucleotidase: GSN03_09130, GSN03_12630, cpdB.
- 2',3'-Cyclic CMP => 3'-CMP. 2',3'-Cyclic CMP + H2O <=> 3'-CMP (R03929, EC 3.1.4.16). Catalysed by 2',3'-cyclic-nucleotide 2'-phosphodiesterase / 3'-nucleotidase: GSN03_09130, GSN03_12630, cpdB; 2',3'-cyclic-nucleotide 2'-phosphodiesterase: GSN03_17825.
- 3'-CMP => Cytidine. 3'-CMP + H2O <=> Cytidine + Orthophosphate (R02370, EC 3.1.3.6). Catalysed by 2',3'-cyclic-nucleotide 2'-phosphodiesterase / 3'-nucleotidase: GSN03_09130, GSN03_12630, cpdB.

Modules complete in this genome
- Pyrimidine ribonucleotide biosynthesis, UMP => UDP/UTP,CDP/CTP (M00052)
